Pathway: Various types of N-glycan biosynthesis - Condylostylus longicornis
KEGG pathway clon00513
Organism: Condylostylus longicornis (Eukaryotes > Animals > Insects > Diptera)
Genes are placed on KEGG's reference pathway by orthology. The organism may not use every step.
Class: Metabolism > Glycan biosynthesis and metabolism

Reactions
- (Glc)3 (GlcNAc)2 (Man)9 (PP-Dol)1 + Protein asparagine => Dolichyl diphosphate + (Glc)3 (GlcNAc)2 (Man)9 (Asn)1. Protein asparagine + G00008 <=> Dolichyl diphosphate + G00009 (R05976, EC 2.4.99.18). Catalysed by dolichyl-diphosphooligosaccharide---protein glycosyltransferase: Stt3B (129607070), Stt3A (129613140); dolichyl-diphosphooligosaccharide---protein glycosyltransferase subunit 1 (ribophorin I): 129608571; dolichyl-diphosphooligosaccharide---protein glycosyltransferase subunit 2 (ribophorin II): OstDelta (129610821); dolichyl-diphosphooligosaccharide---protein glycosyltransferase subunit DAD1/OST2: Dad1 (129615427); dolichyl-diphosphooligosaccharide---protein glycosyltransferase subunit DDOST/WBP1: Ost48 (129618964); dolichyl-diphosphooligosaccharide---protein glycosyltransferase subunit MAGT1/TUSC3: Ostgamma (129610301); oligosaccharyltransferase complex subunit OSTC: 129609112; transmembrane protein 258: kud (129610448).
- (GlcNAc)2 (Man)9 (Asn)1 => (GlcNAc)2 (Man)8 (Asn)1. H2O + G00011 <=> D-Mannose + G10694 (R06722, EC 3.2.1.209). Catalysed by endoplasmic reticulum Man9GlcNAc2 1,2-alpha-mannosidase: alpha-Man-Ib (129609177).
- (GlcNAc)2 (Man)8 (Asn)1 => (GlcNAc)2 (Man)5 (Asn)1. G10694 + 3 H2O <=> G00012 + 3 D-Mannose (R12479, EC 3.2.1.113). Catalysed by mannosyl-oligosaccharide alpha-1,2-mannosidase: alpha-Man-Ia (129605630).
- (GlcNAc)2 (Man)5 (Asn)1 => (GlcNAc)3 (Man)5 (Asn)1. UDP-N-acetyl-D-glucosamine + G00012 <=> UDP + G00013 (R05983, EC 2.4.1.101). Catalysed by alpha-1,3-mannosyl-glycoprotein beta-1,2-N-acetylglucosaminyltransferase: 129610932.
- (GlcNAc)3 (Man)5 (Asn)1 => (GlcNAc)3 (Man)3 (Asn)1. G00013 + 2 H2O <=> G00014 + 2 alpha-D-Mannose (R05984, EC 3.2.1.114). Catalysed by alpha-mannosidase II: alpha-Man-IIa (129614464).
- (GlcNAc)3 (Man)3 (Asn)1 => (GlcNAc)4 (Man)3 (Asn)1. UDP-N-acetyl-D-glucosamine + G00014 <=> UDP + G00015 (R05985, EC 2.4.1.143). Catalysed by alpha-1,6-mannosyl-glycoprotein beta-1,2-N-acetylglucosaminyltransferase: Mgat2 (129607087).
- (GlcNAc)4 (Man)3 (Asn)1 => Core fucose. GDP-L-fucose + G00015 <=> GDP + Core fucose (R05988, EC 2.4.1.68). Catalysed by glycoprotein 6-alpha-L-fucosyltransferase: FucT6 (129611308).
- (GlcNAc)4 (Man)3 (Xyl)1 (Asn)1 => (GlcNAc)4 (LFuc)1 (Man)3 (Xyl)1 (Asn)1. GDP-L-fucose + G00179 <=> GDP + G13056 (R09318, EC 2.4.1.214). Catalysed by glycoprotein 3-alpha-L-fucosyltransferase: FucTA (129606825).
- (GlcNAc)3 (Man)3 (Asn)1 => (GlcNAc)3 (LFuc)1 (Man)3 (Asn)1. GDP-L-fucose + G00014 <=> GDP + G10770 (R09319, EC 2.4.1.68). Catalysed by glycoprotein 6-alpha-L-fucosyltransferase: FucT6.
- (Gal)1 (GlcNAc)3 (LFuc)1 (Man)3 (Asn)1 => (Gal)1 (GlcNAc)2 (LFuc)1 (Man)3 (Asn)1. G13057 + H2O <=> N-Acetyl-D-glucosamine + G13058 (R09323, EC 3.2.1.52). Catalysed by hexosaminidase: 129616152.
- (Gal)1 (GlcNAc)2 (LFuc)1 (Man)3 (Asn)1 => (Gal)1 (GlcNAc)2 (LFuc)2 (Man)3 (Asn)1. GDP-L-fucose + G13058 <=> GDP + G13059 (R09324, EC 2.4.1.-). Catalysed by alpha-1,3-fucosyltransferase: 129618825.
- (GlcNAc)3 (LFuc)1 (Man)3 (Asn)1 => (GlcNAc)3 (LFuc)2 (Man)3. GDP-L-fucose + G10770 <=> GDP + G05477 (R11318, EC 2.4.1.214). Catalysed by glycoprotein 3-alpha-L-fucosyltransferase: FucTA.
- (GlcNAc)3 (LFuc)2 (Man)3 => (GlcNAc)2 (LFuc)2 (Man)3 (Asn)1. G05477 + H2O <=> G10920 + N-Acetyl-D-glucosamine (R11317, EC 3.2.1.52). Catalysed by beta-hexosaminidase Fdl: 129610742.
- UDP-N-acetyl-D-glucosamine + N-Acetyl-D-glucosaminyldiphosphodolichol <=> UDP + N,N'-Chitobiosyldiphosphodolichol (R05970, EC 2.4.1.141). Catalysed by beta-1,4-N-acetylglucosaminyltransferase: 129618169, 129605591; beta-1,4-N-acetylglucosaminyltransferase: Alg14 (129605305).
- GDP-D-mannose + N,N'-Chitobiosyldiphosphodolichol <=> GDP + G00003 (R05972, EC 2.4.1.142). Catalysed by beta-1,4-mannosyltransferase: Alg1 (129616212).
- GDP-D-mannose + G00003 <=> GDP + G00004 (R05973, EC 2.4.1.132). Catalysed by alpha-1,3/alpha-1,6-mannosyltransferase: Alg2 (129613037).
- UDP-N-acetyl-D-glucosamine + G00015 <=> UDP + G00020 (R05987, EC 2.4.1.145). Catalysed by alpha-1,3-mannosylglycoprotein beta-1,4-N-acetylglucosaminyltransferase A/B: Mgat4a (129610717).
- G00005 + GDP-D-mannose <=> G10526 + GDP (R06127, EC 2.4.1.131). Catalysed by alpha-1,2-mannosyltransferase: 129618189, Alg11 (129605933).
- G10526 + GDP-D-mannose <=> G00006 + GDP (R06128, EC 2.4.1.131). Catalysed by alpha-1,2-mannosyltransferase: 129618189, Alg11.
- GDP-D-mannose + G00004 <=> GDP + G00005 (R06238, EC 2.4.1.257). Catalysed by alpha-1,3/alpha-1,6-mannosyltransferase: Alg2.
- Dolichyl phosphate D-mannose + G00006 <=> Dolichyl phosphate + G10595 (R06258, EC 2.4.1.258). Catalysed by alpha-1,3-mannosyltransferase: Alg3 (129612288).
- Dolichyl phosphate D-mannose + G10596 <=> Dolichyl phosphate + G10597 (R06260, EC 2.4.1.260). Catalysed by alpha-1,6-mannosyltransferase: Alg12 (129608507).
- Dolichyl phosphate D-mannose + G10597 <=> Dolichyl phosphate + G00007 (R06261, EC 2.4.1.261). Catalysed by alpha-1,2-mannosyltransferase: Alg9 (129609676).

Interactions and regulation (reference wiring, genes placed by orthology)
- alpha-Man-Ib is linked to alpha-Man-Ia (relation type not given).
- alpha-Man-Ia is linked to 129610932 [MGAT1] (relation type not given).
- 129610932 [MGAT1] is linked to alpha-Man-IIa (relation type not given).
- alpha-Man-IIa is linked to Mgat2 (relation type not given).
- FucTA is linked to Hexo2 group (Hexo2, 129606088 [HEXA_B], 129612909 [HEXA_B], 129606231 [HEXA_B]) (relation type not given).

Other genes on the map
- Hexo2 (129618857): chitooligosaccharidolytic beta-N-acetylglucosaminidase [K12373; EC 3.2.1.52]
- 129606088: beta-hexosaminidase subunit beta-like [K12373; EC 3.2.1.52]
- 129612909: chitooligosaccharidolytic beta-N-acetylglucosaminidase-like [K12373; EC 3.2.1.52]
- 129606231: chitooligosaccharidolytic beta-N-acetylglucosaminidase-like isoform X1 [K12373; EC 3.2.1.52]

Modules complete in this genome
- N-glycosylation by oligosaccharyltransferase (M00072)
